Propanoyl-CoA degradation in Eudyptula minor

Class: Metabolic intermediate metabolism. Proteins placed by automatic annotation (unreviewed entries).

Sub-pathway: succinyl-CoA from propanoyl-CoA
Step 1 of 3: propionyl-CoA carboxylase (EC 6.4.1.3). Genes: PCCA (FQV19_0014140, A0A8J4K5W4)
  propanoyl-CoA + hydrogencarbonate + ATP = (S)-methylmalonyl-CoA + ADP + phosphate + H(+) [RHEA:23720]
  butanoyl-CoA + hydrogencarbonate + ATP = (2S)-ethylmalonyl-CoA + ADP + phosphate + H(+) [RHEA:59520]
